1,6-anhydro-N-acetylmuramate degradation in Nitrosomonas halophila

Class: Amino-sugar metabolism. Proteins placed by automatic annotation (unreviewed entries).

Member: anhydro-N-acetylmuramic acid kinase (EC 2.7.1.170). Genes: anmK (SAMN05421881_100343, A0A1H3CLP9)
  1,6-anhydro-N-acetyl-beta-muramate + ATP + H2O = N-acetyl-D-muramate 6-phosphate + ADP + H(+) [RHEA:24952]
